Pathway: Riboflavin metabolism - Martelella lutilitoris
KEGG pathway mlut00740
Organism: Martelella lutilitoris (Prokaryotes > Bacteria > Alphaproteobacteria > Martelella)
The steps and any description are KEGG's general ones. This genome's genes are matched to them by orthology.
Class: Metabolism > Metabolism of cofactors and vitamins

## Riboflavin biosynthesis, plants and bacteria, GTP => riboflavin/FMN/FAD (module M00125, partly present)
1) GTP => 2,5-Diamino-6-(5-phospho-D-ribosylamino)pyrimidin-4(3H)-one. GTP + 4 H2O <=> Formate + 2,5-Diamino-6-(5-phospho-D-ribosylamino)pyrimidin-4(3H)-one + 2 Orthophosphate (R00425, EC 3.5.4.25). Catalysed by GTP cyclohydrolase II: ribA (JET14_19820); 3,4-dihydroxy 2-butanone 4-phosphate synthase / GTP cyclohydrolase II: ribB (JET14_02125).
2) 2,5-Diamino-6-(5-phospho-D-ribosylamino)pyrimidin-4(3H)-one => 5-Amino-6-(5'-phosphoribosylamino)uracil. 2,5-Diamino-6-(5-phospho-D-ribosylamino)pyrimidin-4(3H)-one + H2O <=> 5-Amino-6-(5'-phosphoribosylamino)uracil + Ammonia (R03459, EC 3.5.4.26). Catalysed by diaminohydroxyphosphoribosylaminopyrimidine deaminase / 5-amino-6-(5-phosphoribosylamino)uracil reductase: ribD (JET14_02120).
3) 5-Amino-6-(5'-phosphoribosylamino)uracil => 5-Amino-6-(5'-phospho-D-ribitylamino)uracil. 5-Amino-6-(5'-phospho-D-ribitylamino)uracil + NADP+ <=> 5-Amino-6-(5'-phosphoribosylamino)uracil + NADPH + H+ (R03458, EC 1.1.1.193). Catalysed by diaminohydroxyphosphoribosylaminopyrimidine deaminase / 5-amino-6-(5-phosphoribosylamino)uracil reductase: ribD.
4) 5-Amino-6-(5'-phospho-D-ribitylamino)uracil => 5-Amino-6-(1-D-ribitylamino)uracil. Reaction R07280. No gene is listed for this step.
5) New starting compound: D-Ribulose 5-phosphate => L-3,4-Dihydroxybutan-2-one 4-phosphate. D-Ribulose 5-phosphate <=> L-3,4-Dihydroxybutan-2-one 4-phosphate + Formate (R07281, EC 4.1.99.12). Catalysed by 3,4-dihydroxy 2-butanone 4-phosphate synthase / GTP cyclohydrolase II: ribB.
6) 5-Amino-6-(1-D-ribitylamino)uracil + L-3,4-Dihydroxybutan-2-one 4-phosphate => 6,7-Dimethyl-8-(D-ribityl)lumazine. 5-Amino-6-(1-D-ribitylamino)uracil + L-3,4-Dihydroxybutan-2-one 4-phosphate <=> 6,7-Dimethyl-8-(D-ribityl)lumazine + 2 H2O + Orthophosphate (R04457, EC 2.5.1.78). Catalysed by 6,7-dimethyl-8-ribityllumazine synthase: JET14_02130.
7) 6,7-Dimethyl-8-(D-ribityl)lumazine => Riboflavin. 2 6,7-Dimethyl-8-(D-ribityl)lumazine <=> Riboflavin + 5-Amino-6-(1-D-ribitylamino)uracil (R00066, EC 2.5.1.9). Catalysed by riboflavin synthase: JET14_04665.
8) Riboflavin => FMN. ATP + Riboflavin <=> ADP + FMN (R00549, EC 2.7.1.26). Catalysed by riboflavin kinase / FMN adenylyltransferase: JET14_14035.
9) FMN => FAD. ATP + FMN <=> Diphosphate + FAD (R00161, EC 2.7.7.2). Catalysed by riboflavin kinase / FMN adenylyltransferase: JET14_14035.

## Further reactions
- Dimethylallyl phosphate + Reduced FMN => Prenylated FMNH2. Dimethylallyl phosphate + Reduced FMN <=> Prenylated FMNH2 + Orthophosphate (R11225, EC 2.5.1.129). Catalysed by flavin prenyltransferase: JET14_04625.
- Prenol => Dimethylallyl phosphate. Prenol + ATP <=> Dimethylallyl phosphate + ADP (R12897, EC 2.7.1.-). Catalysed by hydroxyethylthiazole kinase: thiM (JET14_14605).
